Carbohydrate-active enzymes of one genome, by CAZy family (locus or protein name [GenBank protein]).
Glycoside Hydrolases (GH) in 43 proteins; GlycosylTransferases (GT) in 40 proteins; Carbohydrate Esterases (CE) in 5 proteins; Carbohydrate-Binding Modules (CBM) in 8 proteins

GH1
  ATL78_20280 [ALQ74671.1]
  ATL78_01895 [ALQ75118.1]
  ATL78_02840 [ALQ75124.1]
GH2
  ATL78_08480 [ALQ72627.1]
  ATL78_10455 (LacZ) [ALQ75188.1]
  ATL78_01000 (EbgA) [ALQ71315.1]
GH3
  ATL78_05790 [ALQ72162.1]
  ATL78_11445 [ALQ73146.1]
GH4
  ATL78_18205 [ALQ74333.1]
  ATL78_07870 [ALQ72519.1]
  ATL78_20490 (fragment) [ALQ74709.1]
GH8
  ATL78_21330 [ALQ74864.1]
GH13
  ATL78_06845 [ALQ72335.1]
  ATL78_10075 [ALQ72912.1]
  ATL78_17585 [ALQ74219.1]
  ATL78_21100 (MalS) [ALQ74821.1]
GH23
  ATL78_03625 [ALQ71770.1]
  ATL78_11000 (EmtA) [ALQ73066.1]
  ATL78_01590 (MltC) [ALQ71413.1]
  ATL78_16730 [ALQ74067.1]
GH23+CBM50+CBM50
  ATL78_15585 (MltD) [ALQ73870.1]
GH24
  ATL78_10540 [ALQ72987.1]
  ATL78_08780 [ALQ72681.1]
  ATL78_14340 [ALQ73651.1]
GH25
  ATL78_05950 [ALQ72191.1]
GH31
  ATL78_20645 [ALQ74737.1]
  ATL78_19495 [ALQ74547.1]
GH37
  ATL78_21395 (TreF) [ALQ74875.1]
  ATL78_10980 (TreA) [ALQ73062.1]
GH63
  ATL78_00980 [ALQ71311.1]
GH65
  ATL78_10040 [ALQ72905.1]
GH73
  ATL78_21105 [ALQ74822.1]
  ATL78_11575 (FlgJ) [ALQ73172.1]
GH77
  ATL78_21935 (MalQ) [ALQ74971.1]
GH102
  ATL78_02345 (MltA) [ALQ71554.1]
GH103
  ATL78_02915 [ALQ71655.1]
GH186
  ATL78_11740 (MdoG) [ALQ73204.1]
GHnc
  ATL78_02135 (fragment) [ALQ71515.1]
  ATL78_11495 [ALQ73156.1]
GT2
  ATL78_04650 [ALQ71954.1]
  ATL78_11735 [ALQ75200.1]
  ATL78_05140 [ALQ72047.1]
  ATL78_15235 [ALQ73813.1]
  ATL78_20850 [ALQ74777.1]
  ATL78_06185 [ALQ72233.1]
  ATL78_11885 [ALQ73228.1]
  ATL78_21320 (BcsA) [ALQ74862.1]
  ATL78_06165 [ALQ72229.1]
GT4
  ATL78_06300 [ALQ72253.1]
  ATL78_20785 [ALQ74765.1]
  ATL78_06240 [ALQ72244.1]
  ATL78_06210 [ALQ72238.1]
  ATL78_20770 [ALQ74762.1]
GT5
  ATL78_21875 (GlgA) [ALQ74961.1]
GT8
  ATL78_20795 [ALQ74766.1]
GT9
  ATL78_20765 [ALQ74761.1]
  ATL78_20810 [ALQ74769.1]
  ATL78_20825 [ALQ74772.1]
  ATL78_20820 [ALQ74771.1]
GT19
  ATL78_15760 (LpxB) [ALQ73892.1]
GT20
  ATL78_07005 [ALQ72364.1]
GT26
  ATL78_19915 [ALQ74614.1]
GT28
  ATL78_16220 (MurG) [ALQ73978.1]
GT30
  ATL78_20760 [ALQ74760.1]
GT35
  ATL78_21930 [ALQ74970.1]
GT51
  ATL78_00350 (MtgA) [ALQ71199.1]
  ATL78_15920 (MrcB) [ALQ73923.1]
  ATL78_03820 [ALQ71806.1]
  ATL78_22040 (MrcA) [ALQ74989.1]
GT56
  ATL78_19925 [ALQ74616.1]
GT73
  ATL78_20805 [ALQ74768.1]
GT83
  ATL78_05125 (ArnT) [ALQ72044.1]
GT113
  ATL78_06290 [ALQ72251.1]
GT119
  ATL78_13910 [ALQ73573.1]
  ATL78_16225 [ALQ73979.1]
GT120
  ATL78_19920 [ALQ74615.1]
GT121
  ATL78_20815 [ALQ74770.1]
GT131
  ATL78_06285 [ALQ72250.1]
GTnc
  ATL78_06175 [ALQ72231.1]
CE4+GH153
  ATL78_11880 (PgaB) [ALQ73227.1]
CE8
  ATL78_13205 [ALQ73455.1]
CE9
  ATL78_00720 (fragment) [ALQ71266.1]
CE11
  ATL78_16190 (LpxC) [ALQ73972.1]
CEnc
  ATL78_17200 [ALQ75245.1]
CBM5+CBM5+CBM5+CBM5+CBM5+GH18
  ATL78_22335 [ALQ75041.1]
CBM34+GH13
  ATL78_15030 [ALQ73778.1]
CBM48+GH13
  ATL78_21860 [ALQ74959.1]
CBM50
  ATL78_02080 [ALQ71506.1]
  ATL78_03090 [ALQ71683.1]
  ATL78_02705 (NlpD) [ALQ71619.1]
  ATL78_07195 [ALQ72396.1]

This is Escherichia coli CQSW20.